Pentose and glucuronate interconversions in Escherichia marmotae
Subsystem of 1499973.35 (emmamglass/ProbioticsAndWomensHealth), a genome-scale metabolic model of Escherichia marmotae. It holds 27 reactions and 39 genes.
The model file names no subsystems; reactions are grouped by the subsystem or pathway that their identifiers have in BiGG, VMH, KEGG or MetaCyc, so a group may be only a fragment of its pathway.
The model names genes by KEGG entries, such as ece:Z0070. These are probably homologs, not this organism's own genes.

reaction | equation | compartment | EC | gene rule | PMID
L-Arabinose aldose-ketose-isomerase | alpha-L-Arabinose ⇌ L-Ribulose | cytosol | 5.3.1.4 | ece:Z0070 | -
ATP:L-ribulose 5-phosphotransferase | ATP + L-Ribulose ⇌ L-ribulose-5-phosphate + ADP + H+ | cytosol | 2.7.1.16 | ema:C1192_12655 | -
L-ribulose-5-phosphate 4-epimerase | L-ribulose-5-phosphate ⇌ D-Xylulose5-phosphate | cytosol | 5.1.3.4 | ema:C1192_12670 or ema:C1192_15965 or ema:C1192_18990 or kom:HR38_29670 | -
Xylulokinase | D-Lyxulose + ATP ⇌ ADP + H+ + D-Xylulose5-phosphate | cytosol | 2.7.1.17 | pmad:BAY61_05295 or ema:C1192_15860 | -
Ribulose Phosphate 3 Epimerase | L-ribulose-5-phosphate ⇌ L-Xylulose 5-phosphate | cytosol | 5.-.-.-, 5.1.3.1, 5.1.3.22 | ema:C1192_18995 or ema:C1192_15960 | -
ATP:L-xylulose 5-phosphotransferase | L-Lyxulose + ATP ⇌ L-Xylulose 5-phosphate + ADP + H+ | cytosol | 2.7.1.53 | ema:C1192_15950 | -
ATP:D-ribulose 5-phosphotransferase | alpha-D-Ribulose + ATP ⇌ ADP + H+ + D-Ribulose5-phosphate | cytosol | 2.7.1.16 | srz:AXX16_0957 or ema:C1192_12655 | -
D-Mannonate:NAD+ 5-oxidoreductase | D-Mannonate + NAD ⇌ D-Fructuronate + NADH + H+ | cytosol | 1.1.1.57 | kox:KOX_25840 or ema:C1192_04995 or ema:C1192_13355 | -
D-glucuronate aldose-ketose-isomerase | beta-D-Glucuronic acid ⇌ D-Fructuronate | cytosol | 5.3.1.12 | eco:b3092 | -
Atp:L-Xylulose 1-Phosphotransferase | L-Lyxulose + ATP ⇌ ADP + H+ + L-Xylulose 1-phosphate | cytosol | 2.7.1.5 | ema:C1192_17720 | -
L-Xylulose 1-Phosphate Glycolaldehyde-Lyase (Glycerone-Phosphate-Forming) | L-Xylulose 1-phosphate ⇌ Glycerone-phosphate + Glycolaldehyde | cytosol | 4.1.2.19 | ema:C1192_17710 | -
2-Dehydro-3-Deoxy-D-Pentonate Glycolaldehyde-Lyase (Pyruvate-Forming) | 2-Dehydro-3-deoxy-D-xylonate ⇌ Pyruvate + Glycolaldehyde | cytosol | 4.1.2.28 | ema:C1192_17755 or lrs:PX52LOC_00995 | -
D-mannonate hydro-lyase | D-Mannonate → H2O + 2-keto-3-deoxygluconate | cytosol | 4.2.1.8 | sgl:SG1838 or csz:CSSP291_08550 or esz:FEM44_11520 or ema:C1192_04365 or ema:C1192_13360 | -
2-Dehydro-3-deoxy-D-gluconate:NAD+ 5-oxidoreductase | NAD + 2-keto-3-deoxygluconate ⇌ 2,5-Diketo-3-deoxy-D-gluconate + NADH + H+ | cytosol | 1.1.1.125, 1.1.1.127 | ema:C1192_21355 or klw:DA718_05820 | -
5-Dehydro-4-deoxy-D-glucuronate ketol-isomerase | 5-Dehydro-4-deoxy-D-glucuronate ⇌ 2,5-Diketo-3-deoxy-D-gluconate | cytosol | 5.3.1.17 | ema:C1192_21350 | -
ATP:3-dehydro-L-gulonate 6-phosphotransferase | 3-Dehydro-L-gulonate + ATP ⇌ ADP + H+ + 3-keto-L-gulonate-6-phosphate | cytosol | 2.7.1.53 | ema:C1192_15950 | -
3-dehydro-L-gulonate-6-phosphate carboxy-lyase | 3-keto-L-gulonate-6-phosphate + H+ → CO2 + L-Xylulose 5-phosphate | cytosol | 4.1.1.85 | ema:C1192_15955 or ema:C1192_19000 | -
GALU | UTP + Glucose-1-phosphate ⇌ PPi + UDP-glucose | cytosol | 2.7.7.9 | eoh:ECO103_2521 or ema:C1192_05915 | -
2,3-cis-polyol(DPN) dehydrogenase (C3-5) | Xylitol + NAD ⇌ NADH + H+ + D-Lyxulose | cytosol | 1.1.1.9 | src:M271_39150 | -
D-xylose aldose-ketose-isomerase | alpha-D-Xylose ⇌ D-Lyxulose | cytosol | 5.3.1.5 | ema:C1192_15865 | -
D-arabinitol:NAD 4-oxidoreductase | D-Lyxitol + NAD ⇌ NADH + H+ + D-Lyxulose | cytosol | 1.1.1.11 | psts:E05_23030 | -
3-Dehydro-L-gulonate:NAD+ 2-oxidoreductase | NAD + 3-Dehydro-L-gulonate ⇌ 2,3-Dioxo-L-gulonate + NADH + H+ | cytosol | 1.1.1.130 | ema:C1192_15920 | -
3-Dehydro-L-gulonate:NADP+ 2-oxidoreductase | NADP + 3-Dehydro-L-gulonate ⇌ NADPH + H+ + 2,3-Dioxo-L-gulonate | cytosol | 1.1.1.130 | ema:C1192_15920 | -
D-Galacturonate aldose-ketose-isomerase | galacturonate ⇌ D-Tagaturonate | cytosol | 5.3.1.12 | eco:b3092 | -
D-Altronate:NAD+ 3-oxidoreductase | NAD + D-Altronate ⇌ NADH + H+ + D-Tagaturonate | cytosol | 1.1.1.58 | ema:C1192_04890 | -
D-Altronate Hydro-Lyase (2-Dehydro-3-Deoxy-D-Gluconate-Forming) | D-Altronate → H2O + 2-keto-3-deoxygluconate | cytosol | 4.2.1.7 | ema:C1192_19840 | -
beta-D-glucuronoside glucuronosohydrolase | Glucuronide + H2O ⇌ Alcohol + beta-D-Glucuronic acid | cytosol | 3.2.1.31 | ema:C1192_04170 | -